Organism: Curtobacterium flaccumfaciens. Proteins placed by automatic annotation (unreviewed entries).

Sub-pathway: heme O from protoheme
Step 1 of 1: heme o synthase (EC 2.5.1.141). Genes: ctaB (EDF64_104100, A0A4R6DKK2)
  heme b + (2E,6E)-farnesyl diphosphate + H2O = Fe(II)-heme o + diphosphate [RHEA:28070]

Pathway: heme O biosynthesis (porphyrin-containing compound metabolism) in Curtobacterium flaccumfaciens.
